L-tryptophan biosynthesis in Streptomyces odorifer

Class: Amino-acid biosynthesis. Proteins placed by automatic annotation (unreviewed entries).

Sub-pathway: L-tryptophan from chorismate
Step 1 of 5: anthranilate synthase (EC 4.1.3.27). Genes: trpE (G6W59_20660, A0A7Y6F370)
  chorismate + L-glutamine = anthranilate + pyruvate + L-glutamate + H(+) [RHEA:21732]
Step 2 of 5: anthranilate phosphoribosyltransferase (EC 2.4.2.18). Genes: trpD (G6W59_17505, A0A7Y6F1V9)
  N-(5-phospho-beta-D-ribosyl)anthranilate + diphosphate = 5-phospho-alpha-D-ribose 1-diphosphate + anthranilate [RHEA:11768]
Step 3 of 5: phosphoribosylanthranilate isomerase (EC 5.3.1.24); 1-(5-phosphoribosyl)-5-[(5-phosphoribosylamino)methylideneamino]imidazole-4-carboxamide isomerase (EC 5.3.1.16). Genes: priA (G6W59_20625, A0A7Y6CD05)
  N-(5-phospho-beta-D-ribosyl)anthranilate = 1-(2-carboxyphenylamino)-1-deoxy-D-ribulose 5-phosphate [RHEA:21540]
  1-(5-phospho-beta-D-ribosyl)-5-[(5-phospho-beta-D-ribosylamino)methylideneamino]imidazole-4-carboxamide = 5-[(5-phospho-1-deoxy-D-ribulos-1-ylimino)methylamino]-1-(5-phospho-beta-D-ribosyl)imidazole-4-carboxamide [RHEA:15469]
Step 4 of 5: indole-3-glycerol-phosphate synthase (EC 4.1.1.48). Genes: trpC (G6W59_20680, A0A7Y6CBV7)
  1-(2-carboxyphenylamino)-1-deoxy-D-ribulose 5-phosphate + H(+) = (1S,2R)-1-C-(indol-3-yl)glycerol 3-phosphate + CO2 + H2O [RHEA:23476]
Step 5 of 5: tryptophan synthase (EC 4.2.1.20). Genes: trpB (G6W59_20685, A0A7Y6CBQ1), trpA (G6W59_20690, A0A7Y6CCB0), G6W59_01850 (A0A7Y6EZ73)
  (1S,2R)-1-C-(indol-3-yl)glycerol 3-phosphate + L-serine = D-glyceraldehyde 3-phosphate + L-tryptophan + H2O [RHEA:10532]
